MapMan bin: Chromatin organisation > post-translational histone modification > histone deacetylation > HD1 histone deacetylase family > class-I histone deacetylase activities > SNL-HDA19 histone deacetylase complex > associated component SAP18
Species: Eucalyptus grandis
Database: MapMan bin assignment (PLAZA 5.0)
Identifier: 12.3.2.1.1.2.3
Parent bin: Chromatin organisation > post-translational histone modification > histone deacetylation > HD1 histone deacetylase family > class-I histone deacetylase activities > SNL-HDA19 histone deacetylase complex

Genes assigned to this bin (1):
- LOC104444296 (histone deacetylase complex subunit SAP18)
